Isopentenyl diphosphate biosynthesis via DXP pathway in Salinivirga cyanobacteriivorans

Class: Isoprenoid biosynthesis. Proteins placed by automatic annotation (unreviewed entries).

Sub-pathway: isopentenyl diphosphate from 1-deoxy-D-xylulose 5-phosphate
Step 1 of 6: 1-deoxy-D-xylulose-5-phosphate reductoisomerase (EC 1.1.1.267). Genes: dxr (L21SP5_02266, A0A0S2I0X5)
  2-C-methyl-D-erythritol 4-phosphate + NADP(+) = 1-deoxy-D-xylulose 5-phosphate + NADPH + H(+) [RHEA:13717]
Step 2 of 6: 2-C-methyl-D-erythritol 4-phosphate cytidylyltransferase (EC 2.7.7.60). Genes: ispD (L21SP5_02327, A0A0S2I125)
  2-C-methyl-D-erythritol 4-phosphate + CTP + H(+) = 4-CDP-2-C-methyl-D-erythritol + diphosphate [RHEA:13429]
Step 3 of 6: 4-(cytidine 5'-diphospho)-2-C-methyl-D-erythritol kinase (EC 2.7.1.148). Genes: ispE (L21SP5_03348, A0A0S2I3R9)
  4-CDP-2-C-methyl-D-erythritol + ATP = 4-CDP-2-C-methyl-D-erythritol 2-phosphate + ADP + H(+) [RHEA:18437]
Step 4 of 6: 2-C-methyl-D-erythritol 2,4-cyclodiphosphate synthase (EC 4.6.1.12). Genes: ispF (L21SP5_03551, A0A0S2I4I6)
  4-CDP-2-C-methyl-D-erythritol 2-phosphate = 2-C-methyl-D-erythritol 2,4-cyclic diphosphate + CMP [RHEA:23864]
Step 5 of 6: (E)-4-hydroxy-3-methylbut-2-enyl-diphosphate synthase (flavodoxin) (EC 1.17.7.3). Genes: ispG (L21SP5_01689, A0A0S2HZ10)
  (2E)-4-hydroxy-3-methylbut-2-enyl diphosphate + oxidized [flavodoxin] + H2O + 2 H(+) = 2-C-methyl-D-erythritol 2,4-cyclic diphosphate + reduced [flavodoxin] [RHEA:43604]
Step 6 of 6: 4-hydroxy-3-methylbut-2-enyl diphosphate reductase (EC 1.17.7.4). Genes: ispH (L21SP5_01691, A0A0S2HZG9)
  isopentenyl diphosphate + 2 oxidized [2Fe-2S]-[ferredoxin] + H2O = (2E)-4-hydroxy-3-methylbut-2-enyl diphosphate + 2 reduced [2Fe-2S]-[ferredoxin] + 2 H(+) [RHEA:24488]
  dimethylallyl diphosphate + 2 oxidized [2Fe-2S]-[ferredoxin] + H2O = (2E)-4-hydroxy-3-methylbut-2-enyl diphosphate + 2 reduced [2Fe-2S]-[ferredoxin] + 2 H(+) [RHEA:24825]
